AGORA2 Blautia wexlerae ERR1204036: Pyrimidine catabolism
Organism: Blautia wexlerae ERR1204036
13 reactions and 8 genes.

reaction | equation | compartment | EC | gene rule | PMID
DCMP Deaminase | dCMP + H2O + H+ ⇌ dUMP + Ammonium | cytosol | 3.5.4.12 | ERR1204036.contigs.RAST.CDS.341 | -
5-Nucleotidase (dUMP) | dUMP + H2O → Deoxyuridine + phosphate | cytosol | 3.1.3.5, 3.1.3.89 | ERR1204036.contigs.RAST.CDS.1143 | -
Dihydropyrimidinase (5, 6-Dihydrouracil) | 5,6-dihydrouracil + H2O → N-carbamoyl-beta-alaninate + H+ | cytosol | 3.5.2.2 | ERR1204036.contigs.RAST.CDS.1995 | -
Dihydropyrimidinase (Dihydrothymine) | 5,6-dihydrothymine + H2O → 3-Ureidoisobutyrate + H+ | cytosol | 3.5.2.2 | ERR1204036.contigs.RAST.CDS.1995 | -
DUTP Diphosphatase | dUTP + H2O → dUMP + H+ + Diphosphate | cytosol | 3.6.1.-, 3.6.1.23, 3.6.1.9 | ERR1204036.contigs.RAST.CDS.1386 or ERR1204036.contigs.RAST.CDS.2115 | -
5-Nucleotidase (dCMP) | dCMP + H2O → Deoxycytidine + phosphate | cytosol | 3.1.3.5, 3.1.3.89 | ERR1204036.contigs.RAST.CDS.1143 | -
Deoxycytidine Deaminase | Deoxycytidine + H2O + H+ → Deoxyuridine + Ammonium | cytosol | 3.5.4.5 | ERR1204036.contigs.RAST.CDS.2785 | -
5-Nucleotidase (CMP) | CMP + H2O → Cytidine + phosphate | cytosol | 3.1.3.5, 3.1.3.91 | ERR1204036.contigs.RAST.CDS.1143 | -
Cytidine Deaminase | Cytidine + H2O + H+ → Ammonium + Uridine | cytosol | 3.5.4.5 | ERR1204036.contigs.RAST.CDS.2785 | -
Pyrimidine-Nucleoside Phosphorylase (Uracil) | phosphate + Uridine ⇌ alpha-D-Ribose 1-phosphate + uracil | cytosol | 2.4.2.2, 2.4.2.3 | ERR1204036.contigs.RAST.CDS.2784 | -
5-Nucleotidase (dTMP) | dTMP + H2O → phosphate + Thymidine | cytosol | 3.1.3.35, 3.1.3.5, 3.1.3.89 | ERR1204036.contigs.RAST.CDS.1143 | -
P1,P4-Bis(5-nucleosyl)-tetraphosphate nucleotidohydrolase | H2O + P1,P4-Bis(5-uridyl) tetraphosphate; UppppU ⇌ 2 H+ + UMP + UTP | cytosol | 3.6.1.17 | ERR1204036.contigs.RAST.CDS.2947 | -
5-Nucleotidase (UMP) | H2O + UMP → phosphate + Uridine | cytosol | 3.1.3.5 | ERR1204036.contigs.RAST.CDS.1143 | -

Genes: ERR1204036.contigs.RAST.CDS.2785, ERR1204036.contigs.RAST.CDS.341, ERR1204036.contigs.RAST.CDS.1995, ERR1204036.contigs.RAST.CDS.1386, ERR1204036.contigs.RAST.CDS.2115, ERR1204036.contigs.RAST.CDS.1143, ERR1204036.contigs.RAST.CDS.2784, ERR1204036.contigs.RAST.CDS.2947